Cell wall organisation > lignin > monolignol conjugation and polymerization
Calamus simplicifolius, MapMan bin assignment (PLAZA 5.0)

Identifier: 21.6.2
Parent bin: Cell wall organisation > lignin
Child terms with annotated genes: Cell wall organisation > lignin > monolignol conjugation and polymerization > p-coumaroyl-CoA:monolignol transferase (PMT) (7); Cell wall organisation > lignin > monolignol conjugation and polymerization > lignin laccase (3); Cell wall organisation > lignin > monolignol conjugation and polymerization > lignin peroxidase (1)

Cell wall organisation > lignin > monolignol conjugation and polymerization > p-coumaroyl-CoA:monolignol transferase (PMT) (7):
CALSI_Maker00007059, CALSI_Maker00010527, CALSI_Maker00019315, CALSI_Maker00023649, CALSI_Maker00028787, CALSI_Maker00028788, CALSI_Maker00034640

Cell wall organisation > lignin > monolignol conjugation and polymerization > lignin laccase (3):
CALSI_Maker00015330, CALSI_Maker00022380, CALSI_Maker00022381

Cell wall organisation > lignin > monolignol conjugation and polymerization > lignin peroxidase (1):
CALSI_Maker00041350
